Regulon: Sevir.9G163500 targets
Species: Setaria viridis
Database: PlantRegMap
Method: promoter scan with the factor's binding motif, no further support

Genes with the motif in their promoter (224):
Sevir.1G036500 Sevir.7G257100 Sevir.6G039500 Sevir.3G277400 Sevir.8G138900 Sevir.2G228600 Sevir.6G102800 Sevir.7G002000 Sevir.3G384000 Sevir.7G293300 Sevir.3G399600 Sevir.4G246600 Sevir.3G332900 Sevir.5G299500 Sevir.8G047600 Sevir.6G025800 Sevir.3G272000 Sevir.2G182600 Sevir.8G194900 Sevir.9G467400 Sevir.1G384100 Sevir.3G374500 Sevir.4G228500 Sevir.8G134500 Sevir.7G145900
Sevir.4G300300 Sevir.5G190900 Sevir.2G197000 Sevir.8G069200 Sevir.7G153100 Sevir.8G129900 Sevir.9G400600 Sevir.3G264500 Sevir.9G180200 Sevir.5G299000 Sevir.1G084900 Sevir.5G362900 Sevir.1G292800 Sevir.9G478600 Sevir.3G370000 Sevir.4G225200 Sevir.3G312500 Sevir.8G153700 Sevir.8G203800 Sevir.2G437200 Sevir.5G472000 Sevir.3G333100 Sevir.8G226200 Sevir.5G278600 Sevir.8G212200
Sevir.5G278500 Sevir.8G068600 Sevir.7G264600 Sevir.6G234700 Sevir.5G472100 Sevir.2G039000 Sevir.9G343600 Sevir.7G248700 Sevir.9G030000 Sevir.5G007200 Sevir.8G010800 Sevir.4G137700 Sevir.2G350200 Sevir.9G286900 Sevir.2G456200 Sevir.6G116200 Sevir.8G260600 Sevir.7G120300 Sevir.3G236300 Sevir.9G429200 Sevir.9G389100 Sevir.6G049700 Sevir.7G336400 Sevir.6G071200 Sevir.7G115400
Sevir.2G161100 Sevir.5G433200 Sevir.1G343200 Sevir.9G101700 Sevir.2G370600 Sevir.8G189100 Sevir.1G111700 Sevir.8G204900 Sevir.4G019800 Sevir.3G069100 Sevir.5G389500 Sevir.4G120600 Sevir.1G112700 Sevir.8G037700 Sevir.7G027800 Sevir.8G102700 Sevir.1G210300 Sevir.9G463400 Sevir.2G062000 Sevir.8G137100 Sevir.2G004200 Sevir.8G181100 Sevir.5G317500 Sevir.7G038300 Sevir.7G010500
Sevir.4G084500 Sevir.2G106900 Sevir.9G119600 Sevir.3G295600 Sevir.3G061600 Sevir.4G036300 Sevir.7G200800 Sevir.9G455100 Sevir.3G271800 Sevir.7G155400 Sevir.9G302700 Sevir.1G342300 Sevir.9G130600 Sevir.6G128700 Sevir.1G231700 Sevir.3G237900 Sevir.9G098500 Sevir.1G365500 Sevir.2G286400 Sevir.7G076400 Sevir.8G001900 Sevir.8G144900 Sevir.9G322800 Sevir.3G022900 Sevir.7G025700
Sevir.3G262600 Sevir.3G171600 Sevir.7G075900 Sevir.2G021400 Sevir.5G012600 Sevir.9G301200 Sevir.8G073900 Sevir.5G405900 Sevir.2G079100 Sevir.8G263000 Sevir.1G262700 Sevir.5G359400 Sevir.5G183900 Sevir.9G034400 Sevir.4G219400 Sevir.7G313500 Sevir.3G298700 Sevir.6G185300 Sevir.9G277500 Sevir.5G020000 Sevir.7G173400 Sevir.9G074000 Sevir.3G036400 Sevir.6G048900 Sevir.7G052200
Sevir.2G350700 Sevir.2G268100 Sevir.3G004800 Sevir.7G170400 Sevir.9G475300 Sevir.9G022800 Sevir.3G143500 Sevir.6G189200 Sevir.1G271300 Sevir.2G200200 Sevir.7G240100 Sevir.3G160200 Sevir.7G288800 Sevir.9G466500 Sevir.7G107600 Sevir.2G323900 Sevir.4G225600 Sevir.3G199700 Sevir.9G347000 Sevir.4G204400 Sevir.1G038200 Sevir.3G142800 Sevir.1G153500 Sevir.7G097100 Sevir.2G175700
Sevir.5G268700 Sevir.5G032000 Sevir.5G014000 Sevir.6G055000 Sevir.3G021200 Sevir.4G275800 Sevir.8G113000 Sevir.9G389000 Sevir.5G007800 Sevir.5G278900 Sevir.8G260500 Sevir.3G310300 Sevir.6G164700 Sevir.5G209800 Sevir.1G200600 Sevir.3G049000 Sevir.6G235700 Sevir.1G107200 Sevir.9G247300 Sevir.7G246600 Sevir.9G241700 Sevir.5G019300 Sevir.3G362200 Sevir.9G010200 Sevir.7G231400
Sevir.2G033500 Sevir.9G285600 Sevir.3G241500 Sevir.3G150700 Sevir.7G206200 Sevir.2G055700 Sevir.9G315500 Sevir.3G073900 Sevir.8G117200 Sevir.8G203700 Sevir.5G338500 Sevir.4G006200 Sevir.9G098400 Sevir.9G327500 Sevir.5G199200 Sevir.2G244600 Sevir.7G050700 Sevir.5G360700 Sevir.5G311700 Sevir.4G153300 Sevir.2G266600 Sevir.4G265000 Sevir.6G223000 Sevir.9G226300
